A KEGG organism pathway
Organism: Pediococcus inopinatus (Prokaryotes > Bacteria > Bacilli > Pediococcus)
The steps and any description are KEGG's general ones. This genome's genes are matched to them by orthology.
Only part of this genome's gene assignments is listed here.

[Reactions]
- 3-Phospho-D-glycerate => 3-Phospho-D-glyceroyl phosphate. ATP + 3-Phospho-D-glycerate <=> ADP + 3-Phospho-D-glyceroyl phosphate (R01512, EC 2.7.2.3). Catalysed by phosphoglycerate kinase: PI20285_06895.
- D-Glyceraldehyde 3-phosphate <=> Glycerone phosphate (R01015, EC 5.3.1.1). Catalysed by triosephosphate isomerase (TIM): PI20285_06890.
- D-Ribose 5-phosphate <=> D-Ribulose 5-phosphate (R01056, EC 5.3.1.6). Catalysed by ribose 5-phosphate isomerase A: PI20285_07305.
- D-Xylulose 5-phosphate => D-Ribulose 5-phosphate. D-Ribulose 5-phosphate <=> D-Xylulose 5-phosphate (R01529, EC 5.1.3.1). Catalysed by ribulose-phosphate 3-epimerase: PI20285_00105, PI20285_03770.

The pathway described above: Carbon fixation in photosynthetic organisms - Pediococcus inopinatus
KEGG pathway pio00710
Class: Metabolism > Energy metabolism
